# Protein homeostasis > autophagy > phagophore expansion > ATG8-binding cargo receptor activities > cargo receptor protein (PUX7/8/9/13)

Organism: Secale cereale
Source: MapMan bin assignment (PLAZA 5.0)

Genes assigned to this bin (3):
- GWHGASIY011844
- GWHGASIY027368
- GWHGASIY039070

Identifier: 19.3.3.1.4
Parent bin: Protein homeostasis > autophagy > phagophore expansion > ATG8-binding cargo receptor activities
